Protein biosynthesis > organelle machinery > mitochondrial ribosome > small ribosomal subunit proteome > component mtRPS17
Davidia involucrata, MapMan bin assignment (PLAZA 5.0)

Identifier: 17.7.1.2.15
Parent bin: Protein biosynthesis > organelle machinery > mitochondrial ribosome > small ribosomal subunit proteome

Genes assigned to this bin (2):
- Dinv12627
- Dinv31498
